Clusters of the STRING functional association network
Organism: Macaca mulatta

G0 and Early G1: LIN37, TFDP1, CCNA2, TFDP2, E2F2, RBL1, TFDP3, FOXM1, E2F1, E2F4, TESMIN, RBL2, E2F3, LIN54, RB1, MYBL2, E2F5, LIN9, ENSMMUP00000061681, LOC106995979, LOC697938, LIN52
U1 snRNP binding, and Small nuclear ribonucleoprotein Sm D2: SNRPD3, SNRPD2, SNRPB, SNRPD1, SNRPG
mRNA 3-splice site recognition, and U2 snRNA binding: SF3A1, SNRPA1, SF3A3, SNRPB2, SF3A2
U1 snRNA binding, and U7 snRNA binding: LSM10, SNRNP70, SNRPC, SNRPD2-2, SNRPA, SNRPC-2, ENSMMUP00000069555
U2 snRNP, and Cleavage/polyadenylation specificity factor, A subunit, N-terminal: HTATSF1, SF3B4, SF3B2, SF3B3, SF3B1, LRMDA, DDX46, DDX42, SF3B6, ENSMMUP00000068859, PHF5A
Mixed, incl. Splicing factor binding, and PSP, proline-rich: SF3B4, SF3B2, SF3B3, SF3B1, SF3B6, PHF5A
E2F transcription factor, CC-MB domain, and Retinoblastoma protein family: TFDP1, CCNA2, E2F2, RBL1, E2F1, E2F4, RBL2, E2F3, RB1, E2F5
Rb C-terminal domain, and E2F-DP heterodimerization region: TFDP1, RBL1, E2F4, RBL2, E2F5
U2-type precatalytic spliceosome, and Transcription elongation regulator 1-like: PQBP1, UBL5, IK, PRPF38A, WBP11, MFAP1, TCERG1, WBP4, ZMAT2, SMU1
Mixed, incl. Pre-mRNA-splicing factor 38, and Transcription elongation regulator 1-like: UBL5, PRPF38A, MFAP1, TCERG1, ZMAT2
U2-type catalytic step 2 spliceosome, and U2-type spliceosomal complex: CWC25, SYF2, CRNKL1, RBMX2, ISY1, CDC5L, BCAS2, PRPF19, PPIE, DHX16, RNF113A, RBM22, F7HQG4_MACMU, SLU7, WDR25, PRPF18, CWF19L2, CTNNBL1, DHX35, SRRM1, CWC27, BUD13, SNW1, SRRM3, PLRG1, CDC40, CWC22, CWC15, PPIL2, SRRM2, GPKOW, YJU2, XAB2, BUD31, CCDC12, AQR, PPIL1, DHX38, SNIP1
U2-type catalytic step 2 spliceosome, and Catalytic step 1 spliceosome: CWC25, SYF2, CRNKL1, ISY1, CDC5L, BCAS2, PRPF19, PPIE, RBM22, SLU7, WDR25, PRPF18, CWF19L2, CTNNBL1, SRRM1, SNW1, SRRM3, PLRG1, CDC40, CWC22, CWC15, PPIL2, SRRM2, YJU2, XAB2, BUD31, CCDC12, AQR, PPIL1, DHX38
Prp19 complex, and U2-type catalytic step 2 spliceosome: CWC25, SYF2, CRNKL1, ISY1, CDC5L, BCAS2, PRPF19, PPIE, RBM22, SLU7, PRPF18, CTNNBL1, SNW1, SRRM3, PLRG1, CDC40, CWC22, CWC15, YJU2, XAB2, BUD31, AQR, DHX38
Prp19 complex, and AAA domain: CRNKL1, ISY1, CDC5L, BCAS2, PRPF19, PPIE, RBM22, CTNNBL1, SNW1, PLRG1, CWC15, XAB2, BUD31, AQR
Pre-mRNA-splicing factor Syf1-like, and Positive regulation of androgen receptor activity: CRNKL1, RBM22, SNW1, XAB2, BUD31
Prp19 complex: CDC5L, BCAS2, PRPF19, PLRG1, CWC15
Mixed, incl. Second spliceosomal transesterification activity, and Initiation factor eIF-4 gamma, MA3: SYF2, SLU7, CDC40, CWC22, DHX38
G2 Phase, and Sister chromatid biorientation: CCNA2, E2F2, E2F1, E2F3, RB1
Mixed, incl. snoRNA splicing, and Ist3-like, RNA recognition motif: RBMX2, DHX16, RNF113A, CWC27, BUD13, GPKOW, SNIP1
U12-type spliceosomal complex: SNRNP35, SNRNP48, ZCRB1, RNPC3, PDCD7, ZRSR2, ZMAT5
Mixed, incl. Luc7-related, and Pre-mRNA-processing factor Prp40: RBM25, ZC2HC1C, LUC7L3, SF1, LOC711104, PRPF39, PRPF40B, ENSMMUP00000067050, PRPF40A, LUC7L, PRR3
Pre-mRNA-processing factor Prp40, and Luc7-related: RBM25, LUC7L3, PRPF40B, PRPF40A, LUC7L
Mixed, incl. G-patch domain, and DEAD-box helicase, OB fold: DQX1, U2SURP, RBM6, DDX17, RBM5, DHX9, STX12, DDX5, DHX15, DHX36, RBM17, RBM10, RBM23, GCFC2, SUGP1, PRPF4B, RBM39, SON, GPATCH2, MOV10, DDX21, TFIP11, CHERP
Mixed, incl. Splicing factor, RBM39-like, and OCRE domain: RBM6, DDX17, RBM5, DHX9, STX12, DDX5, DHX36, RBM23, PRPF4B, RBM39, SON, MOV10, DDX21
Mixed, incl. Splicing factor, RBM39-like, and OCRE domain: RBM5, STX12, RBM23, PRPF4B, RBM39, SON
Regulation of myeloid dendritic cell cytokine production, and Triplex DNA binding: DDX17, DHX9, DDX5, DHX36, DDX21
SWAP/Surp, and OCRE domain: DQX1, U2SURP, RBM17, RBM10, SUGP1, CHERP
Mixed, incl. Protein peptidyl-prolyl isomerization, and STEEP-like: PARPBP, ZNF830, PPIH, PPIG, CACTIN, FAM71E2, SDE2, FAM32A, NKAP, PRCC, ENSMMUP00000064623, NSRP1, PRKRIP1, CXHXorf56, ENSMMUP00000070459, FKBP1A, LOC100429876, ENSMMUP00000074425, ENSMMUP00000075415, FKBP1A-2
Mixed, incl. Protein peptidyl-prolyl isomerization, and STEEP-like: PARPBP, ZNF830, CACTIN, FAM71E2, SDE2, FAM32A, NKAP, PRCC, ENSMMUP00000064623, NSRP1, PRKRIP1, CXHXorf56, ENSMMUP00000070459, ENSMMUP00000074425, ENSMMUP00000075415
Mixed, incl. STEEP-like, and SDE2-like, C-terminal domain: PARPBP, CACTIN, SDE2, FAM32A, NKAP, ENSMMUP00000064623, NSRP1, PRKRIP1, CXHXorf56, ENSMMUP00000075415
Mixed, incl. SDE2-like, C-terminal domain, and NF-kappa-B-activating protein: CACTIN, SDE2, FAM32A, NKAP, PRKRIP1
U4/U6 snRNP, and Calcineurin activates NFAT: PPIH, PPIG, FKBP1A, LOC100429876, FKBP1A-2
Mixed, incl. Regulation of DNA double-strand break processing, and Spliceosomal complex disassembly: ZNF221, DHX8, ESS2, WDR70, ENSMMUP00000070300
Polo-like kinase mediated events: LIN37, LIN54, LIN9, LOC106995979, LIN52
RNA recognition motif domain, and Heterogeneous nuclear ribonucleoprotein U, SPRY domain: HNRNPA2B1, HNRNPAB, TRA2A, SRSF1, U2AF2, SRSF8, HNRNPUL1, SRSF7, ZNF318, SYNCRIP, HNRNPA1, ILF3, LOC713572, F6W532_MACMU, SRSF12, SRSF9, SRPK1, HNRNPM, HNRNPH2, SRSF5, SRSF2, U2AF1L4, U2AF1, HNRNPU, SRSF6, HNRNPA1L2, TRA2B, HNRNPA1-2, LOC708923, PTBP2, SRSF11, ENSMMUP00000041819, PTBP1, PCBP2-2, PCBP1, TAF15, SRSF10, ENSMMUP00000052383, HNRNPH1, TIAL1, ZNF207, SRSF4, SRP19, TPRG1L, HNRNPC, SRPK2, ILF2, ENSMMUP00000067597, ENSMMUP00000071111, HNRNPH3, ECH1, HNRNPD, ENSMMUP00000074669, SRSF3, RALY, HNRNPF, HNRNPK, CELF1, HNRNPUL2
Mixed, incl. Viral nucleoprotein, and Heterogeneous nuclear ribonucleoprotein U, SPRY domain: HNRNPA2B1, HNRNPAB, HNRNPUL1, SYNCRIP, HNRNPA1, ILF3, F6W532_MACMU, HNRNPM, HNRNPH2, HNRNPU, HNRNPA1-2, PTBP2, PTBP1, PCBP2-2, PCBP1, TAF15, ENSMMUP00000052383, HNRNPH1, ZNF207, HNRNPC, ILF2, HNRNPH3, ECH1, HNRNPD, RALY, HNRNPF, HNRNPK, CELF1, HNRNPUL2
Mixed, incl. Viral nucleoprotein, and Heterogeneous nuclear ribonucleoprotein U, SPRY domain: HNRNPA2B1, HNRNPAB, HNRNPUL1, SYNCRIP, HNRNPA1, ILF3, F6W532_MACMU, HNRNPU, HNRNPA1-2, PTBP2, PTBP1, PCBP2-2, PCBP1, TAF15, ENSMMUP00000052383, HNRNPH1, ILF2, HNRNPH3, ECH1, HNRNPD, HNRNPF, HNRNPK, HNRNPUL2
Mixed, incl. Heterogeneous nuclear ribonucleoprotein U, SPRY domain, and HnRNP-L/PTB: HNRNPA2B1, HNRNPAB, HNRNPUL1, SYNCRIP, HNRNPA1, HNRNPU, HNRNPA1-2, PTBP2, PTBP1, TAF15, ENSMMUP00000052383, HNRNPH1, HNRNPH3, ECH1, HNRNPD, HNRNPF, HNRNPK, HNRNPUL2
Mixed, incl. Heterogeneous nuclear ribonucleoprotein U, SPRY domain, and CARG-binding factor, N-terminal: HNRNPA2B1, HNRNPAB, HNRNPUL1, SYNCRIP, HNRNPU, HNRNPA1-2, PTBP1, HNRNPH3, ECH1, HNRNPD, HNRNPF, HNRNPK, HNRNPUL2
Mixed, incl. HnRNP-L/PTB, and mCRD-mediated mRNA stability complex: HNRNPA2B1, SYNCRIP, HNRNPU, PTBP1, ECH1, HNRNPD, HNRNPK
